L-methionine biosynthesis via de novo pathway in Pseudomonas reinekei

Class: Amino-acid biosynthesis. Proteins placed by automatic annotation (unreviewed entries).

Sub-pathway: L-homoserine from L-aspartate
Step 1 of 3: aspartate kinase (EC 2.7.2.4). Genes: BVK86_04720 (A0A1H0SDG2)
  L-aspartate + ATP = 4-phospho-L-aspartate + ADP [RHEA:23776]
Step 2 of 3: aspartate-semialdehyde dehydrogenase (EC 1.2.1.11). Genes: asd (BVK86_07935, A0A1H0I9K3)
  L-aspartate 4-semialdehyde + phosphate + NADP(+) = 4-phospho-L-aspartate + NADPH + H(+) [RHEA:24284]
Step 3 of 3: homoserine dehydrogenase (EC 1.1.1.3). Genes: BVK86_05980 (A0A1Q9X1X1)
  L-homoserine + NAD(+) = L-aspartate 4-semialdehyde + NADH + H(+) [RHEA:15757]

Sub-pathway: O-succinyl-L-homoserine from L-homoserine
Step 1 of 1: homoserine O-succinyltransferase (EC 2.3.1.46). Genes: metXS (BVK86_10160, A0A1H0Q7G6)
  L-homoserine + succinyl-CoA = O-succinyl-L-homoserine + CoA [RHEA:22008]

Sub-pathway: L-homocysteine from O-succinyl-L-homoserine
Step 1 of 1. Genes: metZ (BVK86_07885, A0A1H0I7N9)
  O-succinyl-L-homoserine + hydrogen sulfide = L-homocysteine + succinate [RHEA:27826]

Sub-pathway: L-methionine from L-homocysteine (MetE route)
Step 1 of 1: 5-methyltetrahydropteroyltriglutamate--homocysteine S-methyltransferase (EC 2.1.1.14). Genes: metE (BVK86_12235, A0A1H0LCN6)
  5-methyltetrahydropteroyltri-L-glutamate + L-homocysteine = tetrahydropteroyltri-L-glutamate + L-methionine [RHEA:21196]

Sub-pathway: L-methionine from L-homocysteine (MetH route)
Step 1 of 1: methionine synthase (EC 2.1.1.13). Genes: BVK86_01670 (A0A1H0V127)
  (6S)-5-methyl-5,6,7,8-tetrahydrofolate + L-homocysteine = (6S)-5,6,7,8-tetrahydrofolate + L-methionine [RHEA:11172]
